A KEGG organism pathway
Organism: Nitrosomonas sp. AL212 (Prokaryotes > Bacteria > Betaproteobacteria > Nitrosomonas)
The steps and any description are KEGG's general ones. This genome's genes are matched to them by orthology.

## Reactions
Palmitoyl-CoA => Hexadecanoic acid. Palmitoyl-CoA + H2O <=> CoA + Hexadecanoic acid (R01274, EC 3.1.2.2, 3.1.2.-). Catalysed by acyl-CoA thioesterase I: NAL212_1096; acyl-CoA thioesterase: NAL212_0729.
Stearoyl-CoA => Oleoyl-CoA. Stearoyl-CoA + 2 Ferrocytochrome b5 + Oxygen + 2 H+ <=> Oleoyl-CoA + 2 Ferricytochrome b5 + 2 H2O (R02222, EC 1.14.19.1). Catalysed by stearoyl-CoA desaturase (Delta-9 desaturase): NAL212_1449.
Palmitoyl-CoA => Palmitoleoyl-CoA. Palmitoyl-CoA + 2 Ferrocytochrome b5 + Oxygen + 2 H+ <=> Palmitoleoyl-CoA + 2 Ferricytochrome b5 + 2 H2O (R12173, EC 1.14.19.1). Catalysed by stearoyl-CoA desaturase (Delta-9 desaturase): NAL212_1449.

The pathway described above: Biosynthesis of unsaturated fatty acids - Nitrosomonas sp. AL212
KEGG pathway nit01040
Class: Metabolism > Lipid metabolism
